Vitamin B6 metabolism - Glutamicibacter halophytocola
KEGG pathway gar00750
Organism: Glutamicibacter halophytocola (Prokaryotes > Bacteria > Actinomycetota > Glutamicibacter)
The steps and any description are KEGG's general ones. This genome's genes are matched to them by orthology.
Class: Metabolism > Metabolism of cofactors and vitamins

[Reactions]
2-Oxo-3-hydroxy-4-phosphobutanoate <=> O-Phospho-4-hydroxy-L-threonine. O-Phospho-4-hydroxy-L-threonine + 2-Oxoglutarate <=> 2-Oxo-3-hydroxy-4-phosphobutanoate + L-Glutamate (R05085, EC 2.6.1.52). Catalysed by phosphoserine aminotransferase: AOZ07_03320.
D-Ribose 5-phosphate + D-Glyceraldehyde 3-phosphate + L-Glutamine => Pyridoxal phosphate. D-Ribose 5-phosphate + D-Glyceraldehyde 3-phosphate + L-Glutamine <=> Pyridoxal phosphate + L-Glutamate + 3 H2O + Orthophosphate (R10089, EC 4.3.3.6). Catalysed by pyridoxal 5'-phosphate synthase pdxS subunit: AOZ07_09040; pyridoxal 5'-phosphate synthase pdxT subunit: AOZ07_08980.
O-Phospho-4-hydroxy-L-threonine => 4-Hydroxy-L-threonine. O-Phospho-4-hydroxy-L-threonine + H2O <=> 4-Hydroxy-L-threonine + Orthophosphate (R05086, EC 4.2.3.1). Catalysed by threonine synthase: AOZ07_06565.
Pyridoxal => Pyridoxal phosphate. ATP + Pyridoxal <=> ADP + Pyridoxal phosphate (R00174, EC 2.7.1.35). Catalysed by pyridoxine kinase: AOZ07_02155.
Pyridoxine => Pyridoxine phosphate. ATP + Pyridoxine <=> ADP + Pyridoxine phosphate (R01909, EC 2.7.1.35). Catalysed by pyridoxine kinase: AOZ07_02155.
Pyridoxamine => Pyridoxamine phosphate. ATP + Pyridoxamine <=> ADP + Pyridoxamine phosphate (R02493, EC 2.7.1.35). Catalysed by pyridoxine kinase: AOZ07_02155.

[Modules complete in this genome]
Pyridoxal phosphate biosynthesis, R5P + glyceraldehyde-3P + glutamine => pyridoxal-P (M00916)
